Folate Metabolism in Lysobacter dokdonensis DS 58
Subsystem of EMBL GEMs Lysobacter dokdonensis DS 58, a genome-scale metabolic model of Lysobacter dokdonensis DS 58. It holds 11 reactions and 10 genes.
The model file names no subsystems; reactions are grouped by the subsystem or pathway that their identifiers have in BiGG, VMH, KEGG or MetaCyc, so a group may be only a fragment of its pathway.

1. Alkaline phosphatase  Dihydroneopterin, EC 3.1.3.1
   2-Amino-4-hydroxy-6-(erythro-1,2,3-trihydroxypropyl)dihydropteridine triphosphate + 3 H2O -> Dihydroneopterin + 2 H+ + 3 Phosphate  (cytosol)
   Genes: WP_036167231.1

2. Glycolaldehyde dehydrogenase, EC 1.2.1.21
   Glycolaldehyde + H2O + NAD+ -> Glycolate + 2 H+ + NADH  (cytosol)
   Genes: WP_036164468.1

3. 2-amino-4-hydroxy-6-hydroxymethyldihydropteridine diphosphokinase
   ATP + 2 Amino 4 hydroxy 6 hydroxymethyl 7 8 dihydropteridine -> AMP + H+ + 2 Amino 4 hydroxy 6 hydroxymethyl 7 8 dihydropteridine diphosphate  (cytosol)
   Genes: WP_036170829.1

4. Dihydropteroate synthase, EC 2.5.1.15
   4-Aminobenzoate + 2 Amino 4 hydroxy 6 hydroxymethyl 7 8 dihydropteridine diphosphate -> Dihydropteroate + Diphosphate  (cytosol)
   Genes: WP_036167313.1 or WP_036170829.1

5. Methylenetetrahydrofolate dehydrogenase (NADP), EC 1.5.1.5
   5,10-Methylenetetrahydrofolate + NADP+ <-> 5,10-Methenyltetrahydrofolate + NADPH  (cytosol)
   Genes: WP_036168891.1

6. Methenyltetrahydrofolate cyclohydrolase, EC 3.5.4.9
   H2O + 5,10-Methenyltetrahydrofolate <-> 10-Formyltetrahydrofolate + H+  (cytosol)
   Genes: WP_036168891.1

7. Tetrahydrofolate aminomethyltransferase, EC 2.1.2.10
   H2O + 5,10-Methenyltetrahydrofolate -> 5-Formyltetrahydrofolate + H+  (cytosol)
   Genes: WP_036164283.1

8. Aminomethyltransferase, EC 2.1.2.10
   5-Formyltetrahydrofolate + H+ -> H2O + 5,10-Methenyltetrahydrofolate  (cytosol)
   Genes: WP_036165974.1 or WP_036166399.1

9. 5 10 methylenetetrahydrofolatereductase  NADPH, EC 1.5.1.20
   2 H+ + 5,10-Methylenetetrahydrofolate + NADPH -> 5-Methyltetrahydrofolate + NADP+  (cytosol)
   Genes: WP_036169582.1

10. Dihydrofolate reductase
   7,8-Dihydrofolate + NADP+ <-> NADPH + Folate  (cytosol)
   Genes: WP_036169160.1

11. Folate reductase, EC 1.5.1.3
   NADPH + Folate -> 7,8-Dihydrofolate + NADP+  (cytosol)
   Genes: WP_036169160.1